RrC12440_p2 targets
Raphanus raphanistrum, PlantRegMap

Method: promoter scan with the factor's binding motif, no further support

Genes with the motif in their promoter (1355):
RrC7712_p2, RrC1817_p2, RrC22169_p1, RrC14909_p1, RrC7353_p1, RrC1717_p1, RrC269_p2, RrC18880_p1, RrC6777_p1, RrC864_p5, RrC23_p3, RrC61_p3, RrC5980_p3, RrC2727_p2, RrC9850_p2, RrC84_p1, RrC3084_p1, RrC63_p2, RrC282_p3, RrC256_p2, RrC20906_p1, RrC1083_p7, RrC2686_p1, RrC10528_p1, RrC7462_p2,
RrC3893_p2, RrC2702_p3, RrC20731_p1, RrC11948_p1, RrC121_p1, RrC10562_p1, RrC937_p7, RrC1395_p4, RrC1545_p7, RrC1184_p4, RrC16501_p1, RrC11185_p1, RrC27194_p1, RrC6720_p1, RrC3664_p1, RrC8531_p1, RrC2460_p2, RrC1200_p3, RrC2737_p3, RrC1072_p4, RrC528_p1, RrC1363_p4, RrC180_p5, RrC9_p10, RrC15939_p2,
RrC2691_p2, RrC1051_p3, RrC4031_p2, RrC2030_p5, RrC2832_p2, RrC1480_p1, RrC2064_p3, RrC2302_p3, RrC5691_p1, RrC357_p4, RrC41_p6, RrC54385_p1, RrC6503_p2, RrC130_p9, RrC40286_p1, RrC169_p5, RrC27273_p1, RrC397_p7, RrC15589_p2, RrC1394_p1, RrC766_p4, RrC5250_p3, RrC15946_p1, RrC3702_p1, RrC21610_p1,
RrC1305_p6, RrC629_p6, RrC1386_p1, RrC386_p7, RrC3035_p2, RrC13788_p1, RrC1658_p2, RrC4292_p1, RrC1267_p8, RrC5221_p1, RrC358_p1, RrC110_p8, RrC1777_p2, RrC19869_p1, RrC15053_p3, RrC9038_p1, RrC17749_p1, RrC12453_p1, RrC616_p3, RrC7385_p1, RrC854_p3, RrC290_p7, RrC30861_p1, RrC1712_p4, RrC34632_p1,
RrC3019_p1, RrC3723_p2, RrC2872_p2, RrC9730_p2, RrC1159_p3, RrC2121_p2, RrC8058_p2, RrC26360_p1, RrC1990_p1, RrC3893_p4, RrC198_p10, RrC5023_p2, RrC4789_p1, RrC704_p3, RrC583_p5, RrC4_p17, RrC2367_p1, RrC9071_p1, RrC13825_p1, RrC22152_p1, RrC2629_p1, RrC13574_p1, RrC1457_p3, RrC3413_p1, RrC3025_p3,
RrC14961_p1, RrC4525_p1, RrC2354_p5, RrC723_p5, RrC169_p2, RrC6843_p2, RrC16619_p2, RrC183_p8, RrC3813_p1, RrC12807_p1, RrC5438_p5, RrC19601_p1, RrC36215_p1, RrC20079_p2, RrC2446_p4, RrC13064_p2, RrC5409_p2, RrC5359_p1, RrC5128_p2, RrC3624_p2, RrC1045_p3, RrC313_p7, RrC706_p6, RrC25318_p1, RrC2064_p2,
RrC2061_p4, RrC4088_p3, RrC125_p1, RrC7354_p2, RrC5649_p2, RrC28366_p1, RrC13835_p2, RrC205_p4, RrC2850_p4, RrC4_p11, RrC4383_p1, RrC1008_p2, RrC1217_p6, RrC5922_p2, RrC7645_p1, RrC1605_p5, RrC956_p5, RrC7255_p1, RrC13064_p1, RrC6_p6, RrC2849_p2, RrC23776_p1, RrC1520_p2, RrC37508_p1, RrC6076_p3,
RrC13338_p3, RrC465_p6, RrC23365_p1, RrC821_p2, RrC26323_p1, RrC17170_p1, RrC849_p8, RrC1105_p3, RrC937_p4, RrC2958_p1, RrC545_p5, RrC3368_p4, RrC4496_p1, RrC2806_p2, RrC3871_p2, RrC442_p7, RrC743_p4, RrC5797_p2, RrC10581_p2, RrC790_p2, RrC3348_p1, RrC546_p4, RrC10353_p1, RrC15967_p1, RrC250_p4,
RrC2061_p3, RrC3163_p1, RrC2451_p4, RrC14738_p1, RrC724_p1, RrC2333_p3, RrC4194_p1, RrC6463_p5, RrC5839_p2, RrC20640_p1, RrC2625_p5, RrC12611_p1, RrC203_p3, RrC14890_p2, RrC4896_p2, RrC3217_p3, RrC1312_p4, RrC814_p7, RrC20548_p1, RrC12028_p2, RrC2543_p1, RrC7058_p1, RrC17172_p1, RrC4761_p2, RrC550_p3,
RrC15896_p1, RrC2774_p2, RrC541_p7, RrC24972_p1, RrC4529_p2, RrC967_p3, RrC1249_p3, RrC3310_p2, RrC8221_p1, RrC388_p8, RrC26516_p1, RrC9542_p1, RrC3_p14, RrC2121_p3, RrC14175_p2, RrC5094_p1, RrC3360_p1, RrC7577_p3, RrC1993_p1, RrC2615_p3, RrC22050_p1, RrC126_p9, RrC13685_p1, RrC492_p8, RrC346_p6,
RrC57_p6, RrC3508_p2, RrC894_p8, RrC1029_p3, RrC10829_p1, RrC152_p1, RrC8104_p1, RrC929_p1, RrC12202_p1, RrC1387_p2, RrC1534_p2, RrC7674_p2, RrC2609_p1, RrC3953_p5, RrC9090_p1, RrC4537_p1, RrC340_p9, RrC1495_p3, RrC5642_p2, RrC13825_p3, RrC6735_p1, RrC9059_p3, RrC11117_p1, RrC3616_p1, RrC11170_p1,
RrC24_p5, RrC7767_p2, RrC3361_p1, RrC21279_p1, RrC8632_p1, RrC6334_p4, RrC1904_p2, RrC336_p8, RrC5691_p2, RrC3370_p1, RrC23458_p1, RrC4297_p1, RrC974_p3, RrC36386_p1, RrC4727_p2, RrC9222_p1, RrC877_p2, RrC4126_p2, RrC21301_p2, RrC44030_p1, RrC469_p6, RrC287_p2, RrC2196_p2, RrC5628_p1, RrC39330_p1,
RrC54_p7, RrC4867_p2, RrC33140_p1, RrC476_p2, RrC687_p1, RrC97_p12, RrC2501_p2, RrC3444_p2, RrC15716_p2, RrC2451_p5, RrC12117_p2, RrC11189_p1, RrC9695_p3, RrC15916_p1, RrC3771_p2, RrC7149_p2, RrC10473_p1, RrC160_p2, RrC8244_p1, RrC753_p1, RrC16769_p1, RrC801_p4, RrC82_p8, RrC1815_p5, RrC4271_p1,
RrC9715_p2, RrC1381_p1, RrC17242_p2, RrC4155_p2, RrC1372_p4, RrC1189_p2, RrC2861_p1, RrC30991_p1, RrC298_p1, RrC1426_p5, RrC3634_p1, RrC9011_p1, RrC5212_p1, RrC546_p3, RrC633_p5, RrC1340_p3, RrC321_p5, RrC2108_p4, RrC8316_p1, RrC3153_p2, RrC13240_p1, RrC525_p4, RrC3668_p2, RrC1095_p4, RrC549_p4,
RrC583_p6, RrC218_p4, RrC13187_p1, RrC976_p4, RrC2108_p5, RrC20222_p1, RrC5943_p2, RrC44790_p1, RrC19802_p1, RrC8140_p1, RrC3289_p2, RrC269_p11, RrC325_p10, RrC18734_p1, RrC2796_p3, RrC30649_p1, RrC3735_p2, RrC1184_p3, RrC1170_p1, RrC11408_p1, RrC624_p5, RrC25561_p1, RrC803_p4, RrC8843_p1, RrC3262_p2,
RrC11762_p1, RrC6077_p1, RrC568_p8, RrC4712_p2, RrC19221_p1, RrC15335_p1, RrC13000_p3, RrC679_p1, RrC781_p2, RrC14802_p1, RrC53_p8, RrC1754_p3, RrC112_p5, RrC22239_p1, RrC913_p1, RrC477_p2, RrC40124_p1, RrC48_p8, RrC3371_p2, RrC21561_p2, RrC1612_p1, RrC1626_p1, RrC967_p2, RrC11703_p1, RrC993_p2,
RrC1055_p4, RrC16427_p1, RrC2729_p3, RrC10647_p2, RrC7610_p3, RrC6825_p1, RrC2823_p4, RrC599_p4, RrC10427_p3, RrC8308_p1, RrC2001_p3, RrC11471_p2, RrC8573_p1, RrC106_p1, RrC14143_p1, RrC9130_p1, RrC13883_p1, RrC1270_p1, RrC3547_p4, RrC24578_p1, RrC196_p3, RrC16367_p1, RrC15175_p1, RrC17508_p2, RrC2187_p3,
RrC2000_p1, RrC19082_p1, RrC4070_p3, RrC123_p1, RrC6215_p4, RrC6475_p3, RrC463_p5, RrC5229_p1, RrC3323_p3, RrC840_p7, RrC2755_p2, RrC387_p4, RrC2656_p1, RrC8227_p3, RrC15718_p1, RrC1721_p2, RrC4804_p2, RrC14234_p1, RrC2164_p1, RrC27814_p1, RrC4148_p2, RrC484_p3, RrC6876_p1, RrC4787_p1, RrC16766_p1,
RrC1470_p2, RrC2859_p5, RrC164_p12, RrC14185_p1, RrC2390_p3, RrC601_p2, RrC2985_p2, RrC3258_p4, RrC18725_p1, RrC12782_p1, RrC2705_p2, RrC396_p6, RrC6078_p4, RrC6689_p1, RrC10185_p1, RrC2228_p1, RrC2952_p1, RrC1345_p2, RrC3598_p4, RrC1237_p1, RrC4271_p2, RrC16203_p2, RrC1789_p3, RrC13891_p3, RrC29815_p1,
RrC1095_p1, RrC125_p6, RrC18904_p1, RrC25931_p1, RrC1563_p1, RrC20083_p1, RrC4002_p1, RrC8404_p2, RrC3258_p3, RrC7837_p2, RrC17961_p1, RrC5980_p2, RrC370_p5, RrC417_p10, RrC17599_p1, RrC1205_p1, RrC791_p7, RrC11444_p1, RrC2076_p2, RrC2687_p5, RrC46945_p1, RrC26428_p1, RrC3468_p1, RrC6240_p2, RrC1895_p1,
RrC3070_p2, RrC2923_p1, RrC6880_p1, RrC342_p7, RrC4493_p1, RrC13959_p1, RrC6359_p1, RrC2305_p3, RrC11835_p1, RrC4871_p2, RrC8662_p1, RrC1807_p3, RrC22077_p1, RrC1589_p4, RrC1199_p3, RrC9935_p1, RrC2428_p1, RrC4106_p4, RrC27955_p1, RrC466_p4, RrC5561_p1, RrC25659_p1, RrC159_p6, RrC2332_p1, RrC2441_p4,
RrC217_p5, RrC4088_p2, RrC29_p5, RrC6626_p1, RrC2243_p3, RrC19313_p1, RrC1079_p3, RrC4874_p1, RrC876_p3, RrC9857_p1, RrC2529_p1, RrC1419_p1, RrC16336_p1, RrC5069_p2, RrC14097_p1, RrC1779_p2, RrC519_p5, RrC9946_p2, RrC1435_p2, RrC500_p5, RrC5863_p1, RrC1408_p1, RrC22289_p2, RrC3733_p2, RrC4157_p2,
RrC2416_p3, RrC1779_p1, RrC584_p5, RrC7780_p4, RrC3228_p3, RrC14250_p1, RrC2589_p4, RrC269_p3, RrC5643_p2, RrC9560_p3, RrC235_p2, RrC6230_p1, RrC1465_p6, RrC14767_p1, RrC4370_p3, RrC2231_p6, RrC1309_p4, RrC175_p4, RrC1353_p3, RrC11_p21, RrC12_p6, RrC7095_p3, RrC4740_p1, RrC3910_p2, RrC481_p6,
RrC4588_p2, RrC3255_p3, RrC1162_p3, RrC4838_p4, RrC12742_p1, RrC993_p1, RrC446_p2, RrC921_p4, RrC806_p2, RrC723_p1, RrC13640_p1, RrC2697_p1, RrC19930_p1, RrC1095_p5, RrC2790_p3, RrC1210_p4, RrC3144_p4, RrC4799_p3, RrC2278_p5, RrC6269_p1, RrC2883_p3, RrC437_p1, RrC23147_p1, RrC16379_p1, RrC5019_p1,
RrC7961_p1, RrC10550_p1, RrC1066_p4, RrC1200_p4, RrC7048_p1, RrC7044_p3, RrC3284_p2, RrC2263_p2, RrC732_p2, RrC1985_p5, RrC5117_p1, RrC2542_p2, RrC192_p4, RrC17157_p1, RrC9590_p1, RrC3616_p6, RrC4302_p3, RrC21965_p1, RrC5744_p2, RrC6639_p2, RrC6802_p1, RrC8097_p3, RrC5225_p1, RrC3301_p2, RrC7202_p1,
RrC123_p8, RrC19474_p1, RrC16091_p2, RrC2566_p2, RrC411_p2, RrC2412_p2, RrC428_p5, RrC2187_p4, RrC764_p2, RrC8040_p1, RrC1019_p2, RrC14237_p1, RrC128_p8, RrC24782_p1, RrC1376_p2, RrC26352_p1, RrC5823_p1, RrC7213_p1, RrC2107_p7, RrC368_p5, RrC14531_p1, RrC322_p8, RrC20791_p1, RrC926_p3, RrC1804_p3,
RrC2622_p2, RrC5145_p1, RrC68_p9, RrC645_p1, RrC959_p6, RrC8907_p2, RrC4142_p1, RrC40645_p1, RrC37188_p1, RrC6745_p1, RrC11944_p2, RrC21561_p1, RrC4360_p3, RrC7444_p1, RrC1246_p5, RrC5279_p2, RrC1519_p1, RrC1783_p1, RrC1006_p1, RrC11944_p1, RrC9516_p1, RrC633_p6, RrC1567_p3, RrC29_p7, RrC4484_p1,
RrC9877_p1, RrC9572_p2, RrC18466_p1, RrC3090_p1, RrC7355_p1, RrC34301_p1, RrC1362_p2, RrC1313_p4, RrC18908_p1, RrC1019_p5, RrC9794_p2, RrC171_p7, RrC2355_p3, RrC7288_p2, RrC53525_p1, RrC316_p4, RrC13704_p1, RrC5791_p2, RrC23733_p1, RrC11572_p1, RrC1674_p2, RrC1902_p2, RrC7069_p1, RrC1339_p4, RrC17510_p1,
RrC4529_p4, RrC6910_p3, RrC3612_p4, RrC17829_p1, RrC5947_p1, RrC23154_p1, RrC2713_p6, RrC20973_p1, RrC513_p1, RrC1577_p5, RrC7309_p1, RrC87_p12, RrC2131_p2, RrC7823_p1, RrC499_p8, RrC1284_p8, RrC645_p4, RrC17436_p1, RrC3334_p1, RrC18900_p1, RrC9048_p1, RrC3822_p3, RrC86_p4, RrC1645_p2, RrC1197_p3,
RrC734_p3, RrC11235_p1, RrC10896_p3, RrC4918_p1, RrC6577_p1, RrC9738_p2, RrC26_p3, RrC205_p5, RrC15_p13, RrC4158_p1, RrC2751_p1, RrC1615_p3, RrC3428_p2, RrC24825_p1, RrC397_p3, RrC13382_p1, RrC1867_p3, RrC2353_p5, RrC2535_p3, RrC14588_p1, RrC148_p9, RrC9720_p1, RrC9941_p1, RrC1073_p4, RrC11221_p1,
RrC5949_p1, RrC1387_p3, RrC5669_p1, RrC1398_p5, RrC5148_p3, RrC5239_p3, RrC155_p2, RrC11232_p1, RrC26860_p1, RrC4574_p5, RrC1051_p4, RrC794_p1, RrC3603_p1, RrC7109_p1, RrC145_p4, RrC3962_p2, RrC7870_p2, RrC1524_p2, RrC16390_p1, RrC93_p10, RrC97_p2, RrC263_p2, RrC164_p8, RrC2234_p1, RrC457_p6,
RrC33172_p1, RrC16292_p2, RrC4659_p2, RrC5052_p2, RrC1352_p2, RrC18682_p1, RrC1020_p4, RrC112_p6, RrC9574_p1, RrC32415_p1, RrC8940_p1, RrC32_p2, RrC2847_p3, RrC15760_p1, RrC2450_p2, RrC4297_p2, RrC413_p2, RrC361_p5, RrC767_p5, RrC11167_p1, RrC501_p5, RrC12574_p1, RrC6214_p1, RrC3287_p3, RrC734_p4,
RrC3828_p1, RrC2884_p4, RrC5205_p3, RrC17753_p1, RrC6884_p1, RrC7299_p1, RrC277_p8, RrC744_p3, RrC3835_p1, RrC316_p1, RrC11634_p1, RrC15056_p1, RrC1205_p2, RrC1117_p4, RrC13074_p1, RrC11275_p1, RrC13239_p1, RrC7633_p1, RrC4770_p2, RrC9853_p2, RrC13954_p1, RrC25322_p1, RrC377_p8, RrC51_p2, RrC7044_p2,
RrC8554_p1, RrC3086_p2, RrC3372_p2, RrC62_p8, RrC10059_p2, RrC13412_p1, RrC21742_p1, RrC2803_p2, RrC256_p3, RrC1360_p4, RrC10008_p1, RrC15530_p1, RrC5980_p1, RrC90_p8, RrC248_p2, RrC4829_p1, RrC6193_p2, RrC1826_p2, RrC525_p8, RrC2519_p1, RrC684_p2, RrC594_p3, RrC1212_p3, RrC1938_p5, RrC841_p4,
RrC5422_p1, RrC34_p8, RrC8988_p1, RrC2050_p1, RrC1408_p2, RrC3712_p2, RrC9206_p1, RrC3443_p1, RrC325_p6, RrC160_p3, RrC9988_p1, RrC9643_p1, RrC2332_p3, RrC1268_p3, RrC2099_p2, RrC1427_p1, RrC5367_p1, RrC4642_p1, RrC3253_p4, RrC1206_p3, RrC4217_p3, RrC14439_p1, RrC2564_p3, RrC1135_p2, RrC6625_p2,
RrC9628_p1, RrC16126_p1, RrC1692_p2, RrC210_p4, RrC5951_p2, RrC1403_p4, RrC9716_p1, RrC1924_p6, RrC517_p3, RrC12294_p1, RrC2438_p1, RrC9120_p1, RrC6268_p1, RrC22927_p1, RrC17946_p1, RrC1145_p6, RrC2477_p4, RrC8047_p2, RrC11_p10, RrC13314_p1, RrC3490_p1, RrC5055_p1, RrC204_p5, RrC2484_p1, RrC22883_p1,
RrC167_p11, RrC13066_p1, RrC4640_p3, RrC25350_p1, RrC7361_p1, RrC2634_p2, RrC4696_p1, RrC2490_p4, RrC3354_p1, RrC8058_p1, RrC3309_p1, RrC943_p3, RrC2406_p2, RrC9587_p1, RrC6128_p3, RrC603_p5, RrC1196_p3, RrC5738_p2, RrC5382_p2, RrC2_p8, RrC15807_p1, RrC3117_p3, RrC4558_p1, RrC2531_p2, RrC2624_p2,
RrC2218_p3, RrC14431_p1, RrC3719_p1, RrC9_p5, RrC3050_p4, RrC976_p2, RrC21008_p1, RrC5297_p1, RrC3000_p1, RrC9438_p1, RrC5772_p2, RrC783_p6, RrC1155_p3, RrC5670_p4, RrC555_p6, RrC651_p2, RrC8075_p2, RrC515_p3, RrC9322_p2, RrC10835_p1, RrC1821_p2, RrC949_p2, RrC1275_p3, RrC4772_p2, RrC1319_p2,
RrC48_p13, RrC2003_p5, RrC144_p5, RrC423_p2, RrC3739_p1, RrC584_p4, RrC1050_p4, RrC16317_p1, RrC239_p4, RrC20319_p1, RrC4180_p1, RrC193_p8, RrC137_p1, RrC13016_p1, RrC30928_p1, RrC35616_p1, RrC2969_p4, RrC13613_p1, RrC1011_p1, RrC9422_p1, RrC946_p4, RrC100_p7, RrC28588_p1, RrC286_p6, RrC34617_p1,
RrC10006_p2, RrC164_p6, RrC204_p4, RrC7568_p4, RrC58_p1, RrC6549_p3, RrC616_p2, RrC2822_p3, RrC359_p3, RrC17216_p1, RrC3389_p2, RrC1588_p6, RrC16764_p1, RrC621_p1, RrC9814_p1, RrC15345_p2, RrC4492_p2, RrC9232_p1, RrC5637_p1, RrC740_p5, RrC685_p7, RrC10626_p1, RrC822_p3, RrC17871_p1, RrC2368_p2,
RrC359_p2, RrC7945_p4, RrC10681_p2, RrC61_p10, RrC457_p5, RrC11221_p2, RrC717_p5, RrC4685_p3, RrC14533_p1, RrC1167_p2, RrC3092_p2, RrC4662_p1, RrC1016_p3, RrC9042_p2, RrC229_p6, RrC5418_p1, RrC5767_p2, RrC1046_p7, RrC17194_p1, RrC16394_p1, RrC335_p10, RrC7223_p1, RrC17280_p2, RrC8681_p1, RrC8186_p4,
RrC1233_p6, RrC652_p1, RrC60343_p1, RrC16518_p1, RrC2030_p6, RrC735_p5, RrC7385_p2, RrC13227_p1, RrC7195_p1, RrC46618_p1, RrC1588_p3, RrC18143_p1, RrC1095_p3, RrC57_p7, RrC5199_p1, RrC3128_p1, RrC1787_p5, RrC10208_p1, RrC251_p1, RrC8465_p1, RrC547_p1, RrC1197_p1, RrC1510_p1, RrC7791_p1, RrC1477_p5,
RrC1886_p2, RrC4529_p5, RrC17717_p1, RrC2158_p3, RrC11342_p1, RrC5598_p2, RrC5160_p1, RrC14779_p1, RrC1192_p3, RrC4467_p4, RrC1696_p1, RrC15439_p2, RrC2755_p3, RrC3194_p1, RrC4561_p1, RrC2066_p4, RrC12217_p1, RrC3327_p4, RrC4250_p1, RrC15018_p1, RrC38716_p1, RrC740_p6, RrC5189_p2, RrC2930_p4, RrC355_p4,
RrC1319_p1, RrC1519_p2, RrC210_p5, RrC9826_p1, RrC17437_p1, RrC24452_p1, RrC6128_p1, RrC16701_p1, RrC8629_p3, RrC1291_p3, RrC22967_p1, RrC1152_p3, RrC705_p1, RrC15199_p1, RrC1694_p2, RrC21774_p1, RrC340_p10, RrC481_p7, RrC2671_p4, RrC1014_p3, RrC3458_p2, RrC6017_p3, RrC10851_p1, RrC2600_p3, RrC2949_p2,
RrC4321_p2, RrC4396_p2, RrC1575_p6, RrC130_p1, RrC3115_p3, RrC508_p5, RrC21391_p2, RrC5388_p1, RrC2107_p8, RrC19006_p1, RrC1956_p6, RrC32930_p1, RrC8624_p1, RrC13_p5, RrC18015_p1, RrC9598_p1, RrC1668_p4, RrC884_p2, RrC2465_p3, RrC15053_p1, RrC10_p1, RrC2764_p2, RrC3258_p5, RrC12586_p1, RrC9863_p1,
RrC14965_p2, RrC48_p16, RrC7731_p2, RrC10194_p2, RrC7647_p1, RrC15515_p1, RrC3084_p4, RrC786_p4, RrC4638_p1, RrC4153_p2, RrC2550_p1, RrC978_p5, RrC5939_p1, RrC2474_p4, RrC2082_p1, RrC6316_p1, RrC2001_p4, RrC3911_p2, RrC7675_p1, RrC2935_p5, RrC1268_p5, RrC14725_p1, RrC3082_p3, RrC542_p1, RrC1201_p2,
RrC4037_p2, RrC3191_p2, RrC17957_p1, RrC2257_p2, RrC11657_p3, RrC5839_p3, RrC53_p4, RrC4952_p2, RrC4827_p1, RrC30120_p1, RrC786_p5, RrC15373_p1, RrC12181_p1, RrC6_p12, RrC6135_p1, RrC8702_p1, RrC6194_p2, RrC4945_p1, RrC2884_p2, RrC1046_p8, RrC10412_p1, RrC8527_p1, RrC1260_p4, RrC720_p2, RrC186_p1,
RrC15345_p1, RrC5553_p1, RrC25521_p2, RrC1491_p1, RrC8672_p1, RrC637_p4, RrC12659_p1, RrC4467_p2, RrC721_p5, RrC7614_p1, RrC192_p7, RrC22714_p1, RrC6679_p1, RrC16186_p1, RrC287_p1, RrC63_p5, RrC1670_p4, RrC9489_p1, RrC2315_p1, RrC1684_p2, RrC31353_p1, RrC2562_p3, RrC11513_p1, RrC128_p7, RrC25808_p1,
RrC794_p4, RrC1849_p1, RrC403_p8, RrC11706_p2, RrC1189_p1, RrC225_p3, RrC3565_p1, RrC9791_p1, RrC968_p5, RrC3912_p3, RrC4656_p2, RrC11942_p2, RrC10102_p1, RrC14337_p1, RrC10491_p3, RrC1418_p2, RrC5854_p5, RrC14020_p1, RrC6720_p2, RrC5805_p1, RrC322_p4, RrC7183_p3, RrC5318_p2, RrC5456_p3, RrC1_p9,
RrC6417_p1, RrC69_p6, RrC202_p4, RrC584_p6, RrC2729_p2, RrC923_p1, RrC6268_p2, RrC1674_p3, RrC74_p4, RrC2046_p3, RrC4327_p2, RrC3982_p2, RrC693_p4, RrC13460_p2, RrC7037_p2, RrC7382_p3, RrC1998_p1, RrC1804_p1, RrC3465_p3, RrC10730_p3, RrC29774_p1, RrC1697_p2, RrC46_p3, RrC6259_p2, RrC19231_p1,
RrC8919_p1, RrC2100_p3, RrC812_p1, RrC862_p6, RrC577_p1, RrC12353_p2, RrC998_p1, RrC20825_p1, RrC2760_p2, RrC169_p3, RrC12333_p1, RrC61_p1, RrC86_p5, RrC1198_p3, RrC621_p4, RrC6277_p2, RrC10675_p2, RrC7681_p1, RrC14779_p2, RrC1661_p4, RrC1004_p3, RrC2173_p2, RrC170_p7, RrC605_p6, RrC164_p7,
RrC5791_p1, RrC10312_p1, RrC1375_p3, RrC6189_p2, RrC8861_p1, RrC15589_p1, RrC299_p1, RrC935_p1, RrC11387_p1, RrC29_p2, RrC17082_p1, RrC589_p6, RrC14942_p1, RrC523_p6, RrC6452_p3, RrC2756_p5, RrC4117_p2, RrC4068_p1, RrC3376_p1, RrC371_p5, RrC2957_p1, RrC2263_p1, RrC8707_p2, RrC391_p2, RrC5998_p1,
RrC9328_p2, RrC12168_p2, RrC1052_p2, RrC15132_p1, RrC3696_p2, RrC5591_p2, RrC1258_p3, RrC601_p5, RrC745_p4, RrC4625_p1, RrC1529_p1, RrC9318_p1, RrC6330_p1, RrC5747_p2, RrC3541_p1, RrC10253_p2, RrC13551_p2, RrC10555_p1, RrC4_p1, RrC1201_p1, RrC2292_p3, RrC8652_p1, RrC7463_p1, RrC3717_p4, RrC260_p3,
RrC24034_p1, RrC9949_p1, RrC1615_p4, RrC1537_p5, RrC7837_p1, RrC3989_p1, RrC12488_p1, RrC7556_p4, RrC18389_p1, RrC4483_p2, RrC6982_p1, RrC10253_p1, RrC4045_p1, RrC2072_p1, RrC3132_p2, RrC2112_p5, RrC4699_p1, RrC1901_p2, RrC185_p2, RrC9258_p2, RrC4097_p1, RrC7683_p3, RrC5911_p1, RrC2453_p2, RrC1033_p2,
RrC983_p3, RrC7110_p1, RrC2621_p2, RrC574_p6, RrC1622_p2
